Valine, leucine, and isoleucine metabolism in Melainabacterium MEL.A1
Subsystem of AGORA 1.03 Melainabacterium MEL.A1, a genome-scale metabolic model of Melainabacterium MEL.A1. It holds 18 reactions and 5 genes.

- (R)-2,3-Dihydroxy-3-methylpentanoate + NADP+ <-> (R)-3-Hydroxy-3-methyl-2-oxopentanoate + H+ + NADPH in the cytosol. (R)-2,3-Dihydroxy-3-methylpentanoate:NADP+ oxidoreductase, encoded by 6666666.50238.peg.490.
- (S)-2-Aceto-2-hydroxybutanoate <-> (R)-3-Hydroxy-3-methyl-2-oxopentanoate in the cytosol. (S)-2-Aceto-2-hydroxybutanoate isomerase, encoded by 6666666.50238.peg.490.
- (R)-2,3-Dihydroxy-3-methylbutanoate -> 3-methyl-2-oxobutanoate + H2O in the cytosol. dihydroxy-acid dehydratase (2,3-dihydroxy-3-methylbutanoate) (EC 4.2.1.9), encoded by 6666666.50238.peg.651.
- 3-methyl-2-oxobutanoate + CoA + NAD+ -> CO2 + isobutyryl-CoA(4-) + NADH in the cytosol. 2-oxoisovalerate dehydrogenase (acylating; 3-methyl-2-oxobutanoate) (EC 1.2.1.25), no gene assigned.
- 2-Oxoglutarate + L-valine <-> 3-methyl-2-oxobutanoate + L-glutamate(1-) in the cytosol. Valine Transaminase (EC 2.6.1.42, 2.6.1.6), encoded by 6666666.50238.peg.1711.
- 2-Oxoglutarate + L-isoleucine <-> 3-methyl-2-oxopentanoate + L-glutamate(1-) in the cytosol. Isoleucine Transaminase (EC 2.6.1.42), encoded by 6666666.50238.peg.1711.
- 3-methyl-2-oxopentanoate + CoA + NAD+ -> 2-methylbutanoyl-CoA(4-) + CO2 + NADH in the cytosol. 2-oxoisovalerate dehydrogenase (acylating; 3-methyl-2-oxopentanoate) (EC 1.2.1, 1.2.1.25), no gene assigned.
- 2-Oxoglutarate + L-leucine <-> 4-methyl-2-oxopentanoate + L-glutamate(1-) in the cytosol. Leucine Transaminase (EC 2.6.1.42, 2.6.1.6, 2.6.1.67), encoded by 6666666.50238.peg.1711.
- 4-methyl-2-oxopentanoate + CoA + NAD+ <-> CO2 + Isovaleryl-CoA + NADH in the cytosol. 2-oxoisovalerate dehydrogenase (acylating; 4-methyl-2-oxopentaoate) (EC 1.2.1, 1.2.1.25), no gene assigned.
- (R)-2,3-Dihydroxy-3-methylpentanoate -> 3-methyl-2-oxopentanoate + H2O in the cytosol. Dihydroxy-acid dehydratase (2,3-dihydroxy-3-methylpentanoate) (EC 4.2.1.9), encoded by 6666666.50238.peg.651.
- 3-Carboxy-2-hydroxy-4-methylpentanoate <-> 2-Isopropylmaleate + H2O in the cytosol. 3-isopropylmalate dehydratase (EC 4.2.1.33), encoded by 6666666.50238.peg.194.
- 2-Isopropylmaleate + H2O <-> 3-Carboxy-3-hydroxy-4-methylpentanoate in the cytosol. 2-isopropylmalate hydratase (EC 4.2.1.33), encoded by 6666666.50238.peg.194 and unknown gene.
- (R)-2,3-Dihydroxy-3-methylbutanoate + NADP+ <-> (S)-2-Acetolactate + H+ + NADPH in the cytosol. ketol-acid reductoisomerase (2,3-dihydroxy-3-methylbutanoate) (EC 1.1.1.383, 1.1.1.86), encoded by 6666666.50238.peg.490.
- (S)-2-Acetolactate + Thiamine diphosphate <-> Hydroxy ethyl Thiamin diphosphate + pyruvate in the cytosol. 2-Acetolactate pyruvate-lyase (carboxylating) (EC 2.2.1.6), encoded by unknown gene and 6666666.50238.peg.523.
- 2-Oxobutanoate + Hydroxy ethyl Thiamin diphosphate <-> (S)-2-Aceto-2-hydroxybutanoate + Thiamine diphosphate in the cytosol. (S)-2-Aceto-2-hydroxybutanoate pyruvate-lyase (carboxylating), encoded by unknown gene and 6666666.50238.peg.523.
- H+ + pyruvate + Thiamine diphosphate -> CO2 + Hydroxy ethyl Thiamin diphosphate in the cytosol. pyruvatethiamin diphosphate acetaldehydetransferase, encoded by unknown gene and 6666666.50238.peg.523.
- (S)-2-Acetolactate <-> 2-Oxo-3-hydroxyisovalerate in the cytosol. (S)-2-Acetolactate isomerase, encoded by 6666666.50238.peg.490.
- (R)-2,3-Dihydroxy-3-methylbutanoate + NADP+ <-> 2-Oxo-3-hydroxyisovalerate + H+ + NADPH in the cytosol. ketol-acid reductoisomerase (2,3-dihydroxy-3-methylbutanoate), encoded by 6666666.50238.peg.490.